Alanine, aspartate and glutamate metabolism - Myotis davidii (David's myotis)
KEGG pathway myd00250
Organism: Myotis davidii (David's myotis) (Eukaryotes > Animals > Mammals > Chiroptera)
The steps and any description are KEGG's general ones. This genome's genes are matched to them by orthology.
Class: Metabolism > Amino acid metabolism

GABA (gamma-Aminobutyrate) shunt (module M00027, complete in this genome)
(1) L-Glutamate => 4-Aminobutanoate. L-Glutamate <=> 4-Aminobutanoate + CO2 (R00261, EC 4.1.1.15). Catalysed by glutamate decarboxylase: GAD2 (102759142), GAD1 (102764932).
(2) 4-Aminobutanoate <=> Succinate semialdehyde. 4-Aminobutanoate + 2-Oxoglutarate <=> Succinate semialdehyde + L-Glutamate (R01648, EC 2.6.1.19). Catalysed by 4-aminobutyrate aminotransferase / (S)-3-amino-2-methylpropionate transaminase: ABAT (102762352).
(3) Succinate semialdehyde => Succinate. Succinate semialdehyde + NAD+ + H2O <=> Succinate + NADH + H+ (R00713, EC 1.2.1.24). Catalysed by succinate-semialdehyde dehydrogenase: ALDH5A1 (102753126).

Further reactions
- L-Glutamate <=> Ammonia + 2-Oxoglutarate. L-Glutamate + NAD+ + H2O <=> 2-Oxoglutarate + Ammonia + NADH + H+ (R00243, EC 1.4.1.3). Catalysed by glutamate dehydrogenase (NAD(P)+): GLUD1 (102773551).
- L-Glutamate <=> Ammonia + 2-Oxoglutarate. L-Glutamate + NADP+ + H2O <=> 2-Oxoglutarate + Ammonia + NADPH + H+ (R00248, EC 1.4.1.3). Catalysed by glutamate dehydrogenase (NAD(P)+): GLUD1.
- L-Glutamate => L-Glutamine. ATP + L-Glutamate + Ammonia <=> ADP + Orthophosphate + L-Glutamine (R00253, EC 6.3.1.2). Catalysed by glutamine synthetase: GLUL (102754853).
- L-Glutamine => Ammonia + L-Glutamate. L-Glutamine + H2O <=> L-Glutamate + Ammonia (R00256, EC 3.5.1.2, 6.3.5.5). Catalysed by glutaminase: GLS2 (102767571), GLS (102767787); carbamoyl-phosphate synthase / aspartate carbamoyltransferase / dihydroorotase: CAD (102767883).
- Ammonia => Carbamoyl phosphate. 2 ATP + Ammonia + CO2 + H2O <=> 2 ADP + Orthophosphate + Carbamoyl phosphate (R00149, EC 6.3.4.16). Catalysed by carbamoyl-phosphate synthase (ammonia): CPS1 (102756563).
- L-Glutamine => Carbamoyl phosphate. 2 ATP + L-Glutamine + HCO3- + H2O <=> 2 ADP + Orthophosphate + L-Glutamate + Carbamoyl phosphate (R00575, EC 6.3.5.5). Catalysed by carbamoyl-phosphate synthase / aspartate carbamoyltransferase / dihydroorotase: CAD.
- 2-Oxoglutaramate => 2-Oxoglutarate. 2-Oxoglutaramate + H2O <=> 2-Oxoglutarate + Ammonia (R00269, EC 3.5.1.3). Catalysed by omega-amidase: NIT2 (102774045).
- L-Glutamine => D-Glucosamine 6-phosphate. L-Glutamine + D-Fructose 6-phosphate <=> L-Glutamate + D-Glucosamine 6-phosphate (R00768, EC 2.6.1.16). Catalysed by glutamine---fructose-6-phosphate transaminase (isomerizing): GFPT2 (102755802), GFPT1 (102757294).
- L-Glutamine => 5-Phosphoribosylamine. 5-Phosphoribosylamine + Diphosphate + L-Glutamate <=> L-Glutamine + 5-Phospho-alpha-D-ribose 1-diphosphate + H2O (R01072, EC 2.4.2.14). Catalysed by amidophosphoribosyltransferase: PPAT (102757679).
- (S)-1-Pyrroline-5-carboxylate <=> L-Glutamate. (S)-1-Pyrroline-5-carboxylate + NAD+ + 2 H2O <=> L-Glutamate + NADH + H+ (R00707, EC 1.2.1.88). Catalysed by 1-pyrroline-5-carboxylate dehydrogenase: ALDH4A1 (102773076).
- (S)-1-Pyrroline-5-carboxylate <=> L-Glutamate. (S)-1-Pyrroline-5-carboxylate + NADP+ + 2 H2O <=> L-Glutamate + NADPH + H+ (R00708, EC 1.2.1.88). Catalysed by 1-pyrroline-5-carboxylate dehydrogenase: ALDH4A1.
- Citrate => beta-Citryl-L-glutamate. ATP + Citrate + L-Glutamate <=> ADP + Orthophosphate + beta-Citryl-L-glutamate (R10677, EC 6.3.1.17). Catalysed by beta-citrylglutamate/N-acetylaspartylglutamate synthase: RIMKLB (102752373).
- L-Alanine <=> Pyruvate. L-Alanine + 2-Oxoglutarate <=> Pyruvate + L-Glutamate (R00258, EC 2.6.1.2). Catalysed by alanine transaminase: GPT (102766483), GPT2 (102774968).
- L-Alanine => Pyruvate. L-Alanine + Glyoxylate <=> Pyruvate + Glycine (R00369, EC 2.6.1.44). Catalysed by alanine-glyoxylate transaminase / (R)-3-amino-2-methylpropionate-pyruvate transaminase: AGXT2 (102773052); alanine-glyoxylate transaminase / serine-glyoxylate transaminase / serine-pyruvate transaminase: AGXT (102764532).
- 2-Oxosuccinamate => Oxaloacetate. 2-Oxosuccinamate + H2O <=> Oxaloacetate + Ammonia (R00348, EC 3.5.1.3). Catalysed by omega-amidase: NIT2.
- L-Aspartate <=> Oxaloacetate. L-Aspartate + 2-Oxoglutarate <=> Oxaloacetate + L-Glutamate (R00355, EC 2.6.1.1). Catalysed by aspartate aminotransferase, cytoplasmic: GOT1L1 (102758930), GOT1 (102763852); aspartate aminotransferase, mitochondrial: GOT2 (102771748).
- L-Aspartate => Oxaloacetate. L-Aspartate + H2O + Oxygen <=> Oxaloacetate + Ammonia + Hydrogen peroxide (R00357, EC 1.4.3.2). Catalysed by L-amino-acid oxidase: 102756117.
- D-Aspartate => Oxaloacetate. D-Aspartate + H2O + Oxygen <=> Oxaloacetate + Ammonia + Hydrogen peroxide (R00359, EC 1.4.3.1). Catalysed by D-aspartate oxidase: DDO (102760479).
- L-Asparagine => L-Aspartate. L-Asparagine + H2O <=> L-Aspartate + Ammonia (R00485, EC 3.5.1.1). Catalysed by L-asparaginase / beta-aspartyl-peptidase: 102757390, ASRGL1 (102775472).
- N-Acetyl-L-aspartate => L-Aspartate. N-Acetyl-L-aspartate + H2O <=> Acetate + L-Aspartate (R00488, EC 3.5.1.15). Catalysed by aspartoacylase: ASPA (102760639).
- L-Aspartate <=> L-Asparagine. ATP + L-Aspartate + L-Glutamine + H2O <=> AMP + Diphosphate + L-Asparagine + L-Glutamate (R00578, EC 6.3.5.4). Catalysed by asparagine synthase (glutamine-hydrolysing): ASNS (102753954).
- L-Aspartate => N6-(1,2-Dicarboxyethyl)-AMP. GTP + IMP + L-Aspartate <=> GDP + Orthophosphate + N6-(1,2-Dicarboxyethyl)-AMP (R01135, EC 6.3.4.4). Catalysed by adenylosuccinate synthase: 102754192, ADSS2 (102771402).
- N6-(1,2-Dicarboxyethyl)-AMP => Fumarate. N6-(1,2-Dicarboxyethyl)-AMP <=> Fumarate + AMP (R01083, EC 4.3.2.2). Catalysed by adenylosuccinate lyase: ADSL (102774450).
- L-Aspartate => N-Carbamoyl-L-aspartate. Carbamoyl phosphate + L-Aspartate <=> Orthophosphate + N-Carbamoyl-L-aspartate (R01397, EC 2.1.3.2). Catalysed by carbamoyl-phosphate synthase / aspartate carbamoyltransferase / dihydroorotase: CAD.
- L-Aspartate => N-(L-Arginino)succinate. ATP + L-Citrulline + L-Aspartate <=> AMP + Diphosphate + N-(L-Arginino)succinate (R01954, EC 6.3.4.5). Catalysed by argininosuccinate synthase: ASS1 (102764403).
- N-(L-Arginino)succinate => Fumarate. N-(L-Arginino)succinate <=> Fumarate + L-Arginine (R01086, EC 4.3.2.1). Catalysed by argininosuccinate lyase: ASL (102754277).
- N-Acetyl-L-aspartate => N-Acetylaspartylglutamate. ATP + N-Acetyl-L-aspartate + L-Glutamate <=> ADP + Orthophosphate + N-Acetylaspartylglutamate (R10678, EC 6.3.2.41, 6.3.2.42). Catalysed by beta-citrylglutamate/N-acetylaspartylglutamate synthase: RIMKLB; N-acetylaspartylglutamate/N-acetylaspartylglutamylglutamate synthase: RIMKLA (102754710).
- N-Acetylaspartylglutamate => N-Acetyl-L-aspartate. N-Acetylaspartylglutamate + H2O <=> N-Acetyl-L-aspartate + L-Glutamate (R10687, EC 3.4.17.21). Catalysed by glutamate carboxypeptidase II (folate hydrolase 1): FOLH1B (102761189).
- N-Acetylaspartylglutamate => N-Acetylaspartylglutamylglutamate. ATP + N-Acetylaspartylglutamate + L-Glutamate <=> ADP + Orthophosphate + N-Acetylaspartylglutamylglutamate (R10693, EC 6.3.2.42). Catalysed by N-acetylaspartylglutamate/N-acetylaspartylglutamylglutamate synthase: RIMKLA.
- N-Acetylaspartylglutamylglutamate => N-Acetylaspartylglutamate. N-Acetylaspartylglutamylglutamate + H2O <=> N-Acetylaspartylglutamate + L-Glutamate (R10688, EC 3.4.17.21). Catalysed by glutamate carboxypeptidase II (folate hydrolase 1): FOLH1B.

Compounds on the reference map, across all species
Ammonia; Pyruvate; L-Glutamate; 2-Oxoglutarate; Oxaloacetate; L-Alanine; Succinate; L-Aspartate; L-Glutamine; Fumarate; L-Asparagine; Citrate; Carbamoyl phosphate; Succinate semialdehyde; 4-Aminobutanoate; D-Glucosamine 6-phosphate; D-Aspartate; N-Carbamoyl-L-aspartate; 2-Oxoglutaramate; N-Acetyl-L-aspartate; 2-Oxosuccinamate; 5-Phosphoribosylamine; N-(L-Arginino)succinate; N6-(1,2-Dicarboxyethyl)-AMP; (S)-1-Pyrroline-5-carboxylate; N-Acetylaspartylglutamate; beta-Citryl-L-glutamate; N-Acetylaspartylglutamylglutamate

Modules complete in this genome
- GABA (gamma-Aminobutyrate) shunt (M00027)

Related pathways
- Glycolysis / Gluconeogenesis; Citrate cycle (TCA cycle); Arginine biosynthesis; Purine metabolism; Pyrimidine metabolism; Glycine, serine and threonine metabolism; Arginine and proline metabolism; Histidine metabolism; beta-Alanine metabolism; D-Amino acid metabolism; Glutathione metabolism; Amino sugar and nucleotide sugar metabolism; Pyruvate metabolism; Glyoxylate and dicarboxylate metabolism; Butanoate metabolism; Nicotinate and nicotinamide metabolism; Pantothenate and CoA biosynthesis; Porphyrin metabolism; Nitrogen metabolism
